Protein modification > targeting peptide maturation > plastid > plastidic signal peptidase (PLSP/TPP)
Triticum aestivum, MapMan bin assignment (PLAZA 5.0)

Identifier: 18.11.3.4
Parent bin: Protein modification > targeting peptide maturation > plastid

Genes assigned to this bin (14):
- LOC123160334 (chloroplast processing peptidase)
- LOC123167995 (chloroplast processing peptidase)
- LOC123160193 (chloroplast processing peptidase)
- LOC123105133 (probable thylakoidal processing peptidase 2, chloroplastic)
- LOC123122939 (probable thylakoidal processing peptidase 2, chloroplastic)
- LOC123168003 (chloroplast processing peptidase)
- LOC123113426 (probable thylakoidal processing peptidase 2, chloroplastic)
- LOC123149242 (chloroplast processing peptidase)
- LOC123112170 (thylakoidal processing peptidase 1, chloroplastic)
- LOC123047629 (chloroplast processing peptidase)
- LOC123191265 (chloroplast processing peptidase)
- LOC123103944 (thylakoidal processing peptidase 1, chloroplastic)
- LOC123149645 (chloroplast processing peptidase)
- LOC123121713 (thylakoidal processing peptidase 1, chloroplastic)
